# Lipid metabolism > lipid degradation > phospholipase activities > phospholipase A1 activities > phospholipase A1 (PA-PLA1)

Organism: Trifolium pratense
Source: MapMan bin assignment (PLAZA 5.0)

Genes assigned to this bin (1):
- TPR.G31924

Identifier: 5.7.2.1.2
Parent bin: Lipid metabolism > lipid degradation > phospholipase activities > phospholipase A1 activities
